Phospholipid metabolism in Gossypium tomentosum

Class: Lipid metabolism. Proteins placed by automatic annotation (unreviewed entries).

Other members. Genes: ES332_D12G125200v1 (A0A5D2I8H7), ES332_D11G094600v1 (A0A5D2ILS5), ES332_A12G120000v1 (A0A5D2MWA3), ES332_A11G095500v1 (A0A5D2N8U4)
